Purine nucleoside salvage in Exilibacterium tricleocarpae

Class: Purine metabolism. Proteins placed by automatic annotation (unreviewed entries).

Member: S-methyl-5'-thioinosine phosphorylase (EC 2.4.2.44). Genes: FKG94_09700 (A0A545TVV7)
  S-methyl-5'-thioinosine + phosphate = 5-(methylsulfanyl)-alpha-D-ribose 1-phosphate + hypoxanthine [RHEA:30643]
